Organism: Brassica rapa
Source: MapMan bin assignment (PLAZA 5.0)

Genes assigned to this bin (3):
- BraA03t09402Z
- BraA09t36190Z
- BraA06t26641Z

MapMan bin: Protein homeostasis > ubiquitin-proteasome system > ubiquitin-fold protein conjugation > Cullin-based ubiquitylation complexes > SKP1-CUL1-FBX (SCF) E3 ubiquitin ligase complexes > F-BOX substrate adaptor activities > substrate adaptor (RAE-like)
Identifier: 19.2.2.8.1.4.4
Parent bin: Protein homeostasis > ubiquitin-proteasome system > ubiquitin-fold protein conjugation > Cullin-based ubiquitylation complexes > SKP1-CUL1-FBX (SCF) E3 ubiquitin ligase complexes > F-BOX substrate adaptor activities
